Organism: Aquicella siphonis SGT-108, genome GCF_902459485.1 (Gammaproteobacteria); 8 of 9 orthologous groups of one pathway present.

- LpxA, Acyl-[acyl carrier protein]--UDP-N-acetylglucosamine O-acyltransferase (COG1043; EC 2.3.1.129): AQULUS_RS03095 (WP_148338535.1, 254 aa)
  a (3R)-hydroxyacyl-[ACP] + UDP-N-acetyl-alpha-D-glucosamine = a UDP-3-O-[(3R)-3-hydroxyacyl]-N-acetyl-alpha-D-glucosamine + holo-[ACP]
- LpxC, UDP-3-O-acyl-N-acetylglucosamine deacetylase (COG0774; EC 3.5.1.108): AQULUS_RS08105 (WP_148339558.1, 304 aa)
  a UDP-3-O-[(3R)-3-hydroxyacyl]-N-acetyl-alpha-D-glucosamine + H2O = a UDP-3-O-[(3R)-3-hydroxyacyl]-alpha-D-glucosamine + acetate
- LpxD, UDP-3-O-[3-hydroxymyristoyl] glucosamine N-acyltransferase (COG1044; EC 2.3.1.191): AQULUS_RS03085 (WP_148338532.1, 352 aa), AQULUS_RS08805 (WP_148339797.1, 234 aa)
  a UDP-3-O-[(3R)-3-hydroxyacyl]-alpha-D-glucosamine + a (3R)-hydroxyacyl-[ACP] = a UDP-2-N,3-O-bis[(3R)-3-hydroxyacyl]-alpha-D-glucosamine + holo-[ACP] + H(+)
- LpxB, Lipid A disaccharide synthetase (COG0763; EC 2.4.1.182): AQULUS_RS03100 (WP_148338537.1, 384 aa)
  a lipid X + a UDP-2-N,3-O-bis[(3R)-3-hydroxyacyl]-alpha-D-glucosamine = a lipid A disaccharide + UDP + H(+)
- LpxK, Tetraacyldisaccharide-1-P 4'-kinase (Lipid A 4'-kinase) (COG1663; EC 2.7.1.130): AQULUS_RS07230 (WP_148339405.1, 354 aa)
  a lipid A disaccharide + ATP = a lipid IVA + ADP + H(+)
- KdsA, 3-deoxy-D-manno-octulosonic acid (KDO) 8-phosphate synthase (COG2877; EC 2.5.1.55): AQULUS_RS05375 (WP_148339065.1, 275 aa)
  D-arabinose 5-phosphate + phosphoenolpyruvate + H2O = 3-deoxy-alpha-D-manno-2-octulosonate-8-phosphate + phosphate
- KdsB, CMP-2-keto-3-deoxyoctulosonic acid synthetase (COG1212; EC 2.7.7.38): AQULUS_RS00975 (WP_148337756.1, 242 aa)
  3-deoxy-alpha-D-manno-oct-2-ulosonate + CTP = CMP-3-deoxy-beta-D-manno-octulosonate + diphosphate
- KdtA, 3-deoxy-D-manno-octulosonic-acid transferase (COG1519; EC 2.4.99.12;EC 2.4.99.13): AQULUS_RS01595 (WP_148337982.1, 423 aa)
  a lipid IVA + CMP-3-deoxy-beta-D-manno-octulosonate = an alpha-Kdo-(2->6)-lipid IVA + CMP + H(+); an alpha-Kdo-(2->6)-lipid IVA + CMP-3-deoxy-beta-D-manno-octulosonate = an alpha-Kdo-(2->4)-alpha-Kdo-(2->6)-lipid IVA + CMP + H(+)
Not found in this genome: LpxP (COG1560)

Pathway or system: Lipid A biosynthesis.
